A KEGG organism pathway
Organism: Leptotrichia sp. oral taxon 498 (Prokaryotes > Bacteria > Fusobacteriota > Leptotrichia)
Genes are placed on KEGG's reference pathway by orthology. The organism may not use every step.

Reaction sequence 1:
1) alpha-D-Glucose => alpha-D-Glucose 6-phosphate. ATP + alpha-D-Glucose <=> ADP + alpha-D-Glucose 6-phosphate (R01786, EC 2.7.1.2). Catalysed by glucokinase: BCB68_08055.
2) alpha-D-Glucose 6-phosphate <=> D-Fructose 6-phosphate (R13199, EC 5.3.1.9). Catalysed by glucose-6-phosphate isomerase: BCB68_04385.
3) D-Fructose 6-phosphate => D-Fructose 1,6-bisphosphate. ATP + D-Fructose 6-phosphate <=> ADP + D-Fructose 1,6-bisphosphate (R00756, EC 2.7.1.11). Catalysed by 6-phosphofructokinase 1: BCB68_09390.
4) D-Fructose 1,6-bisphosphate <=> Glycerone phosphate + D-Glyceraldehyde 3-phosphate (R01068, EC 4.1.2.13). Catalysed by fructose-bisphosphate aldolase, class I: BCB68_08405; fructose-bisphosphate aldolase, class II: BCB68_04750.
5) Glycerone phosphate <=> D-Glyceraldehyde 3-phosphate. D-Glyceraldehyde 3-phosphate <=> Glycerone phosphate (R01015, EC 5.3.1.1). Catalysed by triosephosphate isomerase (TIM): BCB68_00395.
6) D-Glyceraldehyde 3-phosphate <=> 3-Phospho-D-glyceroyl phosphate. D-Glyceraldehyde 3-phosphate + Orthophosphate + NAD+ <=> 3-Phospho-D-glyceroyl phosphate + NADH + H+ (R01061, EC 1.2.1.12). Catalysed by glyceraldehyde 3-phosphate dehydrogenase (phosphorylating): BCB68_03040.
7) 3-Phospho-D-glyceroyl phosphate <=> 3-Phospho-D-glycerate. ATP + 3-Phospho-D-glycerate <=> ADP + 3-Phospho-D-glyceroyl phosphate (R01512, EC 2.7.2.3). Catalysed by phosphoglycerate kinase: BCB68_04405.
8) 3-Phospho-D-glycerate <=> 2-Phospho-D-glycerate. 2-Phospho-D-glycerate <=> 3-Phospho-D-glycerate (R01518, EC 5.4.2.11). Catalysed by 2,3-bisphosphoglycerate-dependent phosphoglycerate mutase: gpmA (BCB68_02910).
9) 2-Phospho-D-glycerate <=> Phosphoenolpyruvate. 2-Phospho-D-glycerate <=> Phosphoenolpyruvate + H2O (R00658, EC 4.2.1.11). Catalysed by enolase 1/2/3: BCB68_02260.
10) Phosphoenolpyruvate => Pyruvate. ATP + Pyruvate <=> ADP + Phosphoenolpyruvate (R00200, EC 2.7.1.40). Catalysed by pyruvate kinase: BCB68_09395.

Further reactions:
* Oxaloacetate => Phosphoenolpyruvate. ATP + Oxaloacetate <=> ADP + Phosphoenolpyruvate + CO2 (R00341, EC 4.1.1.49). Catalysed by phosphoenolpyruvate carboxykinase (ATP): BCB68_08985.
* Pyruvate <=> Acetyl-CoA. 2 Reduced ferredoxin + Acetyl-CoA + CO2 + 2 H+ <=> 2 Oxidized ferredoxin + Pyruvate + CoA (R01196, EC 1.2.7.1). Catalysed by pyruvate-ferredoxin/flavodoxin oxidoreductase: BCB68_05960.
* beta-D-Glucose => beta-D-Glucose 6-phosphate. ATP + beta-D-Glucose <=> ADP + beta-D-Glucose 6-phosphate (R01600, EC 2.7.1.2). Catalysed by glucokinase: BCB68_08055.
* alpha-D-Glucose 6-phosphate <=> beta-D-Glucose 6-phosphate (R02739, EC 5.3.1.9). Catalysed by glucose-6-phosphate isomerase: BCB68_04385.
* alpha-D-Glucose 6-phosphate <=> beta-D-Fructose 6-phosphate (R02740, EC 5.3.1.9). Catalysed by glucose-6-phosphate isomerase: BCB68_04385.
* D-Glyceraldehyde 3-phosphate => 3-Phospho-D-glycerate. D-Glyceraldehyde 3-phosphate + NADP+ + H2O <=> 3-Phospho-D-glycerate + NADPH + H+ (R01058, EC 1.2.1.9). Catalysed by glyceraldehyde-3-phosphate dehydrogenase (NADP+): BCB68_02225.
* Ethanol <=> Acetaldehyde. Ethanol + NAD+ <=> Acetaldehyde + NADH + H+ (R00754, EC 1.1.1.1). Catalysed by acetaldehyde dehydrogenase / alcohol dehydrogenase: BCB68_03385.
* D-Glucose 1-phosphate <=> alpha-D-Glucose 6-phosphate (R00959, EC 5.4.2.2). Catalysed by phosphoglucomutase: BCB68_04680.
* D-Glucose => alpha-D-Glucose 6-phosphate. Protein N(pi)-phospho-L-histidine + D-Glucose <=> Protein histidine + alpha-D-Glucose 6-phosphate (R02738, EC 2.7.1.199). Catalysed by sugar PTS system EIIA component: BCB68_10070.
* Salicin => Salicin 6-phosphate. Protein N(pi)-phospho-L-histidine + Salicin <=> Protein histidine + Salicin 6-phosphate (R04394, EC 2.7.1.-). Catalysed by sugar PTS system EIIA component: BCB68_10070.
* Salicin 6-phosphate => beta-D-Glucose 6-phosphate. Salicin 6-phosphate + H2O <=> Salicyl alcohol + beta-D-Glucose 6-phosphate (R05134, EC 3.2.1.86). Catalysed by 6-phospho-beta-glucosidase: BCB68_02360; 6-phospho-beta-glucosidase: BCB68_03665.
* Arbutin => Arbutin 6-phosphate. Protein N(pi)-phospho-L-histidine + Arbutin <=> Protein histidine + Arbutin 6-phosphate (R05132, EC 2.7.1.-). Catalysed by sugar PTS system EIIA component: BCB68_10070.
* Arbutin 6-phosphate => beta-D-Glucose 6-phosphate. Arbutin 6-phosphate + H2O <=> Hydroquinone + beta-D-Glucose 6-phosphate (R05133, EC 3.2.1.86). Catalysed by 6-phospho-beta-glucosidase: BCB68_02360; 6-phospho-beta-glucosidase: BCB68_03665.

Name of this pathway: Glycolysis / Gluconeogenesis - Leptotrichia sp. oral taxon 498
KEGG pathway leq00010
Class: Metabolism > Carbohydrate metabolism

Glycolysis is the process of converting glucose into pyruvate and generating small amounts of ATP (energy) and NADH (reducing power). It is a central pathway that produces important precursor metabolites: six-carbon compounds of glucose-6P and fructose-6P and three-carbon compounds of glycerone-P, glyceraldehyde-3P, glycerate-3P, phosphoenolpyruvate, and pyruvate. Acetyl-CoA, another important precursor metabolite, is produced by oxidative decarboxylation of pyruvate. When the enzyme genes of this pathway are examined in completely sequenced genomes, the reaction steps of three-carbon compounds from glycerone-P to pyruvate form a conserved core module, which is found in almost all organisms and which sometimes contains operon structures in bacterial genomes. Gluconeogenesis is a synthesis pathway of glucose from noncarbohydrate precursors. It is essentially a reversal of glycolysis with minor variations of alternative paths.

Modules complete in this genome:
* Glycolysis, core module involving three-carbon compounds (M00002)
* Glycolysis (Embden-Meyerhof pathway), glucose => pyruvate (M00001)
* Pyruvate oxidation, pyruvate => acetyl-CoA (M00307)
